UMP biosynthesis via de novo pathway in Parasedimentitalea huanghaiensis

Class: Pyrimidine metabolism. Proteins placed by automatic annotation (unreviewed entries).

Sub-pathway: (S)-dihydroorotate from bicarbonate
Step 1 of 3: carbamoyl-phosphate synthase (glutamine-hydrolyzing) (EC 6.3.5.5); glutaminase (EC 3.5.1.2). Genes: carA (GO984_12840, A0A6L6WL20)
  hydrogencarbonate + L-glutamine + 2 ATP + H2O = carbamoyl phosphate + L-glutamate + 2 ADP + phosphate + 2 H(+) [RHEA:18633]
  L-glutamine + H2O = L-glutamate + NH4(+) [RHEA:15889]
Step 1 of 3: carbamoyl-phosphate synthase (glutamine-hydrolyzing) (EC 6.3.5.5); carbamoyl-phosphate synthase (ammonia) (EC 6.3.4.16). Genes: carB (GO984_09430, A0A6L6WJX4)
  hydrogencarbonate + L-glutamine + 2 ATP + H2O = carbamoyl phosphate + L-glutamate + 2 ADP + phosphate + 2 H(+) [RHEA:18633]
  hydrogencarbonate + NH4(+) + 2 ATP = carbamoyl phosphate + 2 ADP + phosphate + 2 H(+) [RHEA:18029]
Step 2 of 3: aspartate carbamoyltransferase (EC 2.1.3.2). Genes: pyrB (GO984_04885, A0A6L6WD14)
  carbamoyl phosphate + L-aspartate = N-carbamoyl-L-aspartate + phosphate + H(+) [RHEA:20013]
Step 3 of 3: dihydroorotase (EC 3.5.2.3). Genes: pyrC (GO984_08840, A0A6L6WH69)
  (S)-dihydroorotate + H2O = N-carbamoyl-L-aspartate + H(+) [RHEA:24296]

Sub-pathway: orotate from (S)-dihydroorotate (quinone route)
Step 1 of 1: dihydroorotate dehydrogenase (quinone) (EC 1.3.5.2). Genes: GO984_16855 (A0A6L6WLJ6)
  (S)-dihydroorotate + a quinone = orotate + a quinol [RHEA:30187]

Sub-pathway: UMP from orotate
Step 1 of 2: orotate phosphoribosyltransferase (EC 2.4.2.10). Genes: pyrE (GO984_08835, A0A6L6WDY3)
  orotidine 5'-phosphate + diphosphate = orotate + 5-phospho-alpha-D-ribose 1-diphosphate [RHEA:10380]
Step 2 of 2: orotidine-5'-phosphate decarboxylase (EC 4.1.1.23). Genes: pyrF (GO984_10975, A0A6L6WKR0)
  orotidine 5'-phosphate + H(+) = UMP + CO2 [RHEA:11596]
